EMBL GEMs Idiomarina loihiensis L2TR: Methylglyoxal Metabolism
Organism: Idiomarina loihiensis L2TR
3 reactions and 6 genes.
The model file names no subsystems; reactions are grouped by the subsystem or pathway that their identifiers have in BiGG, VMH, KEGG or MetaCyc, so a group may be only a fragment of its pathway.

1. Methylglyoxal synthase (MGSA), EC 4.2.3.3
   Dihydroxyacetone phosphate → Methylglyoxal + Phosphate  (cytosol)
   Genes: IL_RS01480 [WP_011233555_1] (can also be spontaneous)

2. Lactoylglutathione lyase (LGTHL), EC 4.4.1.5
   Reduced glutathione + Methylglyoxal → (R)-S-Lactoylglutathione  (cytosol)
   Genes: IL_RS07355 [WP_011234680_1] or gloA [WP_011235856_1]

3. Hydroxyacylglutathione hydrolase (GLYOX), EC 3.1.2.6
   H2O + (R)-S-Lactoylglutathione → Reduced glutathione + H+ + D-Lactate  (cytosol)
   Genes: IL_RS03125 [WP_011233873_1] or IL_RS07395 [WP_011234688_1] or gloB [WP_011234933_1]

Genes: IL_RS03125, IL_RS07395, gloB, IL_RS07355, gloA, IL_RS01480